Organism: Exserohilum turcica Et28A. Proteins placed by automatic annotation (unreviewed entries).

Sub-pathway: dehydro-D-arabinono-1,4-lactone from D-arabinose
Step 2 of 2: D-arabinono-1,4-lactone oxidase (EC 1.1.3.37). Genes: SETTUDRAFT_32411 (R0KAF3)
  D-arabinono-1,4-lactone + O2 = dehydro-D-arabinono-1,4-lactone + H2O2 + H(+) [RHEA:23756]

Pathway: D-erythroascorbate biosynthesis (cofactor biosynthesis) in Exserohilum turcica Et28A.
